One subsystem of EMBL GEMs Rhodovibrio salinarum DSM 9154, a genome-scale metabolic model of Rhodovibrio salinarum DSM 9154: 3 reactions and 3 genes.
The model file names no subsystems; reactions are grouped by the subsystem or pathway that their identifiers have in BiGG, VMH, KEGG or MetaCyc, so a group may be only a fragment of its pathway.

- Betaine aldehyde + H2O + NAD+ -> Glycine betaine + 2 H+ + NADH in the cytosol. Betaine-aldehyde dehydrogenase (EC 1.2.1.8), encoded by WP_027288370.1 or WP_051431935.1.
- Glycine + H+ + Lipoylprotein -> CO2 + S Aminomethyldihydrolipoylprotein in the cytosol. Glycine-cleavage complex (EC 1.4.4.2), encoded by WP_037255483.1.
- NAD+ + Dihydrolipoyl carrier protein LarG -> H+ + NADH + Lipoyl carrier protein LarG in the cytosol. Dihydrolipoamide dehydrogenase, no gene assigned.

Subsystem: Glycine, serine and threonine metabolism